# Protein biosynthesis > ribosome biogenesis > ribosome assembly > ribosomal protein arginine N-methyltransferase (PRMT3)

Organism: Spirodela polyrhiza
Source: MapMan bin assignment (MapMan store resource 545)

Genes assigned to this bin (1):
- spipo3g0021900

Identifier: 17.1.4.1
Parent bin: Protein biosynthesis > ribosome biogenesis > ribosome assembly
